EMBL GEMs Thermobacillus composti KWC4: Inorganic Ion Transport and Metabolism
Organism: Thermobacillus composti KWC4
41 reactions and 14 genes.
The model file names no subsystems; reactions are grouped by the subsystem or pathway that their identifiers have in BiGG, VMH, KEGG or MetaCyc, so a group may be only a fragment of its pathway.

- Calcium [cytosol] + Sodium [periplasm] ⇌ Sodium [cytosol] + Calcium [periplasm]. Calcium / sodium antiporter (1:1), no gene assigned.
- H+ [cytosol] + 2 Chloride [periplasm] → 2 Chloride [cytosol] + H+ [periplasm]. Chloride transport out via proton antiport (2:1) (periplasm), no gene assigned.
- 4 Cu+ + 4 H+ + O2 → 4 Cu2+ + 2 H2O in the periplasm. Cuprous Oxidase (Cu+1) (EC 1.16.3), encoded by WP_015255641.1.
- Cu2+ [periplasm] → Cu2+ [cytosol]. Copper transport in via permease (no H+), encoded by WP_015253099.1.
- ATP [cytosol] + Cu2+ [cytosol] + H2O [cytosol] → ADP [cytosol] + H+ [cytosol] + Phosphate [cytosol] + Cu2+ [periplasm]. Copper (Cu+2) ABC transporter (periplasm) (EC 3.6.3.4), encoded by WP_015254532.1.
- Reduced FMN + Isethionic acid + O2 → FMN + Glycolaldehyde + H+ + H2O + Sulfite in the cytosol. FMNH2-dependent monooxygenase (EC 1.14.14.5), encoded by WP_015253051.1 or WP_015256215.1.
- Reduced FMN + Methanesulfonate + O2 → Formaldehyde + FMN + H+ + H2O + Sulfite in the cytosol. FMNH2-dependent monooxygenase (methanesulfonate) (EC 1.14.14.5), encoded by WP_015253051.1 or WP_015256215.1.
- Ethanesulfonate + Reduced FMN + O2 → Acetaldehyde + FMN + H+ + H2O + Sulfite in the cytosol. FMNH2-dependent monooxygenase (ethanesulfonate), encoded by WP_015253051.1 or WP_015256215.1.
- Butanesulfonate + Reduced FMN + O2 → Butanal + FMN + H+ + H2O + Sulfite in the cytosol. FMNH2-dependent monooxygenase (butanesulfonate) (EC 1.14.14.5), encoded by WP_015253051.1 or WP_015256215.1.
- Reduced FMN + O2 + Sulfoacetate → FMN + Glyoxylate + H+ + H2O + Sulfite in the cytosol. FMNH2-dependent monooxygenase (sulfoacetate), encoded by WP_015253051.1 or WP_015256215.1.
- ATP [cytosol] + H2O [cytosol] + Fe2+ [periplasm] → ADP [cytosol] + Fe2+ [cytosol] + H+ [cytosol] + Phosphate [cytosol]. Iron (II) transport via ABC system (periplasm), encoded by WP_015253444.1.
- Fe2+ [periplasm] → Fe2+ [cytosol]. Iron (+2) transport in via permease (no H+), encoded by WP_015253099.1.
- ATP [cytosol] + H2O [cytosol] + Fe-enterobactin [periplasm] → ADP [cytosol] + Fe-enterobactin [cytosol] + H+ [cytosol] + Phosphate [cytosol]. Fe-enterobactin transport via ABC system (periplasm) (EC 3.6.3.34), no gene assigned.
- Flavin adenine dinucleotide reduced + 2 Fe-enterobactin → 2 Enterochelin + Flavin adenine dinucleotide oxidized + 2 Fe2+ + 2 H+ in the cytosol. Fe-enterobactin reduction (Fe(III)-unloading), no gene assigned.
- Enterochelin [periplasm] + H+ [periplasm] → H+ [cytosol] + Enterochelin [extracellular space]. Enterochelin transport (secretion periplasm), no gene assigned.
- 4 Fe2+ + 4 H+ + O2 → 4 Fe3+ + 2 H2O in the periplasm. Ferroxidase (EC 1.16.3.1), encoded by WP_015255641.1.
- ATP [cytosol] + H2O [cytosol] + Hg2+ [cytosol] → ADP [cytosol] + H+ [cytosol] + Phosphate [cytosol] + Hg2+ [periplasm]. Mercury (Hg+2) ABC transporter (periplasm), encoded by WP_015254532.1.
- Potassium [cytosol] + H+ [periplasm] → H+ [cytosol] + Potassium [periplasm]. Potassium transport out via proton antiport (periplasm), encoded by WP_015253998.1.
- ATP [cytosol] + H2O [cytosol] + Magnesium [periplasm] → ADP [cytosol] + H+ [cytosol] + Magnesium [cytosol] + Phosphate [cytosol]. Magnesium (Mg+2) ABC transporter (ubtake, periplasm) (EC 3.6.3.2), encoded by WP_015253117.1.
- ATP [cytosol] + H2O [cytosol] + Molybdate [periplasm] → ADP [cytosol] + H+ [cytosol] + Molybdate [cytosol] + Phosphate [cytosol]. Molybdate transport via ABC system (periplasm) (EC 3.6.3.29), encoded by WP_015255562.1 and WP_015255563.1 and WP_015255564.1 and WP_015255565.1.
- Sodium [cytosol] + H+ [periplasm] → H+ [cytosol] + Sodium [periplasm]. Sodium transport out via proton antiport (cytoplasm to periplasm), encoded by WP_015253998.1.
- Ammonium [periplasm] ⇌ Ammonium [cytosol]. Ammonia reversible transport (periplasm), spontaneous (no gene).
- ATP [cytosol] + H2O [cytosol] + Nickel [cytosol] → ADP [cytosol] + H+ [cytosol] + Phosphate [cytosol] + Nickel [periplasm]. Nickle (Ni+2) ABC transporter (periplasm) (EC 3.6.3.24), encoded by WP_015254532.1.
- Nickel [cytosol] + H+ [periplasm] → H+ [cytosol] + Nickel [periplasm]. Nickle (Ni+2) transport out via proton antiport (periplasm), encoded by WP_015255580.1.
- O2 [periplasm] ⇌ O2 [cytosol]. O2 transport via diffusion (periplasm), spontaneous (no gene).
- ATP [cytosol] + H2O [cytosol] + Salmochelin-S4-Fe-III [periplasm] → ADP [cytosol] + H+ [cytosol] + Phosphate [cytosol] + Salmochelin-S4-Fe-III [cytosol]. Salmochelin S4 Fe III transport via ABC system periplasm, no gene assigned.
- Flavin adenine dinucleotide reduced + 2 Salmochelin-S4-Fe-III → Flavin adenine dinucleotide oxidized + 2 Fe2+ + 2 H+ + 2 Salmochelin-S4 in the cytosol. Salmochelin S4 Fe III reduction Fe III unloading, no gene assigned.
- H+ [periplasm] + Salmochelin-S4 [periplasm] → H+ [cytosol] + Salmochelin-S4 [extracellular space]. Salmochelin S4 transport secretion periplasm, no gene assigned.
- ATP [cytosol] + H2O [cytosol] + Sulfate [periplasm] → ADP [cytosol] + H+ [cytosol] + Phosphate [cytosol] + Sulfate [cytosol]. Sulfate transport via ABC system (periplasm) (EC 3.6.3.25), encoded by WP_015255562.1 and WP_015255563.1 and WP_015255564.1 and WP_015255565.1.
- ATP [cytosol] + H2O [cytosol] + Thiosulfate [periplasm] → ADP [cytosol] + H+ [cytosol] + Phosphate [cytosol] + Thiosulfate [cytosol]. Thiosulfate transport via ABC system (periplasm) (EC 3.6.3.25), encoded by WP_015255562.1 and WP_015255563.1 and WP_015255564.1 and WP_015255565.1.
- ATP [cytosol] + Cadmium [cytosol] + H2O [cytosol] → ADP [cytosol] + H+ [cytosol] + Phosphate [cytosol] + Cadmium [periplasm]. Cadmium (Cd+2) ABC transporter (periplasm) (EC 3.6.3.46), encoded by WP_015254532.1.
- Cadmium [periplasm] → Cadmium [cytosol]. Cadmium (+2) transport in via permease (no H+), encoded by WP_015253099.1.
- Cadmium [cytosol] + H+ [periplasm] → H+ [cytosol] + Cadmium [periplasm]. Cadmium (Cd+2) transport out via proton antiport (periplasm), encoded by WP_015255580.1.
- ATP [cytosol] + Co2+ [cytosol] + H2O [cytosol] → ADP [cytosol] + H+ [cytosol] + Phosphate [cytosol] + Co2+ [periplasm]. Cobalt (Co+2) ABC transporter (periplasm), encoded by WP_015253103.1 or WP_015254532.1.
- Co2+ [periplasm] → Co2+ [cytosol]. Cobalt transport in via permease (no H+), encoded by WP_015253099.1.
- Co2+ [cytosol] + H+ [periplasm] → H+ [cytosol] + Co2+ [periplasm]. Cobalt (Co+2) transport out via proton antiport (periplasm), encoded by WP_015255580.1.
- Mn2+ [cytosol] + H+ [periplasm] → H+ [cytosol] + Mn2+ [periplasm]. Manganese (Mn+2) transport out via proton antiport (periplasm), encoded by WP_015255580.1.
- Mn2+ [periplasm] → Mn2+ [cytosol]. Manganese transport in via permease (no H+), encoded by WP_015253099.1.
- ATP [cytosol] + H2O [cytosol] + Zinc [cytosol] → ADP [cytosol] + H+ [cytosol] + Phosphate [cytosol] + Zinc [periplasm]. Zinc (Zn+2) ABC transporter, efflux (periplasm) (EC 3.6.3.5), encoded by WP_015254532.1.
- Zinc [periplasm] → Zinc [cytosol]. Zinc transport in via permease (no H+), encoded by WP_015253099.1.
- Zinc [cytosol] + H+ [periplasm] → H+ [cytosol] + Zinc [periplasm]. Zinc (Zn+2) transport out via proton antiport (periplasm), encoded by WP_015255580.1.